Pathway: Citrate cycle (TCA cycle) - Candidatus Puniceispirillum marinum
KEGG pathway apb00020
Organism: Candidatus Puniceispirillum marinum (Prokaryotes > Bacteria > Alphaproteobacteria > Puniceispirillum)
The steps and any description are KEGG's general ones. This genome's genes are matched to them by orthology.
Only part of this genome's gene assignments is listed here.
Class: Metabolism > Carbohydrate metabolism

## Citrate cycle, second carbon oxidation, 2-oxoglutarate => oxaloacetate (module M00011, complete in this genome)
Step 1: 2-Oxoglutarate + Enzyme N6-(lipoyl)lysine => [Dihydrolipoyllysine-residue succinyltransferase] S-succinyldihydrolipoyllysine. 2-Oxoglutarate + Thiamin diphosphate <=> 3-Carboxy-1-hydroxypropyl-ThPP + CO2 (R00621, EC 1.2.4.2). Catalysed by 2-oxoglutarate dehydrogenase E1 component: SAR116_1834. Then: 3-Carboxy-1-hydroxypropyl-ThPP + Enzyme N6-(lipoyl)lysine <=> [Dihydrolipoyllysine-residue succinyltransferase] S-succinyldihydrolipoyllysine + Thiamin diphosphate (R03316, EC 1.2.4.2). Catalysed by 2-oxoglutarate dehydrogenase E1 component: SAR116_1834. Alternatively: 2-Oxoglutarate + Enzyme N6-(lipoyl)lysine <=> [Dihydrolipoyllysine-residue succinyltransferase] S-succinyldihydrolipoyllysine + CO2 (R01700, EC 1.2.4.2). Catalysed by 2-oxoglutarate dehydrogenase E1 component: SAR116_1834.
Step 2: [Dihydrolipoyllysine-residue succinyltransferase] S-succinyldihydrolipoyllysine <=> Succinyl-CoA + Enzyme N6-(dihydrolipoyl)lysine. Succinyl-CoA + Enzyme N6-(dihydrolipoyl)lysine <=> CoA + [Dihydrolipoyllysine-residue succinyltransferase] S-succinyldihydrolipoyllysine (R02570, EC 2.3.1.61). Catalysed by 2-oxoglutarate dehydrogenase E2 component (dihydrolipoamide succinyltransferase): SAR116_1835.
Step 3: Enzyme N6-(dihydrolipoyl)lysine <=> Enzyme N6-(lipoyl)lysine. Enzyme N6-(dihydrolipoyl)lysine + NAD+ <=> Enzyme N6-(lipoyl)lysine + NADH + H+ (R07618, EC 1.8.1.4). Catalysed by dihydrolipoyl dehydrogenase: SAR116_0208, SAR116_1836.
Step 4: Succinyl-CoA <=> Succinate. ATP + Succinate + CoA <=> ADP + Orthophosphate + Succinyl-CoA (R00405, EC 6.2.1.5). Catalysed by succinyl-CoA synthetase alpha subunit: SAR116_1833; succinyl-CoA synthetase beta subunit: SAR116_1832.
Step 5: Succinate <=> Fumarate. Quinone + Succinate <=> Hydroquinone + Fumarate (R02164, EC 1.3.5.1). Catalysed by succinate dehydrogenase flavoprotein subunit: SAR116_1828; succinate dehydrogenase iron-sulfur subunit: SAR116_1829.
Step 6: Fumarate <=> (S)-Malate. (S)-Malate <=> Fumarate + H2O (R01082, EC 4.2.1.2). Catalysed by fumarate hydratase, class I: SAR116_0723.
Step 7: (S)-Malate <=> Oxaloacetate. (S)-Malate + NAD+ <=> Oxaloacetate + NADH + H+ (R00342, EC 1.1.1.37). Catalysed by malate dehydrogenase: SAR116_1831.

## Citrate cycle, first carbon oxidation, oxaloacetate => 2-oxoglutarate (module M00010, complete in this genome)
Step 1: Oxaloacetate + Acetyl-CoA <=> Citrate. Citrate + CoA <=> Acetyl-CoA + H2O + Oxaloacetate (R00351, EC 2.3.3.1). Catalysed by citrate synthase: SAR116_0504.
Step 2: Citrate <=> Isocitrate. Citrate <=> cis-Aconitate + H2O (R01325, EC 4.2.1.3). Catalysed by aconitate hydratase: SAR116_1075. Then: Isocitrate <=> cis-Aconitate + H2O (R01900, EC 4.2.1.3). Catalysed by aconitate hydratase: SAR116_1075. Alternatively: Citrate <=> Isocitrate (R01324, EC 4.2.1.3). Catalysed by aconitate hydratase: SAR116_1075.
Step 3: Isocitrate => 2-Oxoglutarate. Isocitrate + NADP+ <=> Oxalosuccinate + NADPH + H+ (R01899, EC 1.1.1.42). Catalysed by isocitrate dehydrogenase: SAR116_0090. Then: Oxalosuccinate <=> 2-Oxoglutarate + CO2 (R00268, EC 1.1.1.42). Catalysed by isocitrate dehydrogenase: SAR116_0090. Alternatively: Isocitrate + NADP+ <=> 2-Oxoglutarate + CO2 + NADPH + H+ (R00267, EC 1.1.1.42). Catalysed by isocitrate dehydrogenase: SAR116_0090. Alternatively: Isocitrate + NAD+ <=> 2-Oxoglutarate + CO2 + NADH + H+ (R00709, EC 1.1.1.41). Catalysed by isocitrate dehydrogenase (NAD+): SAR116_1739.

## Pyruvate oxidation, pyruvate => acetyl-CoA (module M00307, complete in this genome)
Step 1: Pyruvate + Thiamin diphosphate => 2-(alpha-Hydroxyethyl)thiamine diphosphate. Pyruvate + Thiamin diphosphate <=> 2-(alpha-Hydroxyethyl)thiamine diphosphate + CO2 (R00014, EC 1.2.4.1). Catalysed by pyruvate dehydrogenase E1 component subunit alpha: SAR116_0205; pyruvate dehydrogenase E1 component subunit beta: SAR116_0206.
Step 2: 2-(alpha-Hydroxyethyl)thiamine diphosphate + Enzyme N6-(lipoyl)lysine <=> [Dihydrolipoyllysine-residue acetyltransferase] S-acetyldihydrolipoyllysine + Thiamin diphosphate (R03270, EC 1.2.4.1). Catalysed by pyruvate dehydrogenase E1 component subunit alpha: SAR116_0205; pyruvate dehydrogenase E1 component subunit beta: SAR116_0206.
Step 3: [Dihydrolipoyllysine-residue acetyltransferase] S-acetyldihydrolipoyllysine <=> Acetyl-CoA + Enzyme N6-(dihydrolipoyl)lysine. Acetyl-CoA + Enzyme N6-(dihydrolipoyl)lysine <=> CoA + [Dihydrolipoyllysine-residue acetyltransferase] S-acetyldihydrolipoyllysine (R02569, EC 2.3.1.12). Catalysed by pyruvate dehydrogenase E2 component (dihydrolipoyllysine-residue acetyltransferase): SAR116_0207.
  Alternative to steps 1-3: Pyruvate => Acetyl-CoA. Pyruvate + CoA + NAD+ <=> Acetyl-CoA + CO2 + NADH + H+ (R00209, EC 1.2.1.104). Catalysed by pyruvate dehydrogenase E1 component subunit alpha: SAR116_0205; pyruvate dehydrogenase E1 component subunit beta: SAR116_0206; dihydrolipoyl dehydrogenase: SAR116_0208, SAR116_1836; pyruvate dehydrogenase E2 component (dihydrolipoyllysine-residue acetyltransferase): SAR116_0207.
Step 4: Enzyme N6-(dihydrolipoyl)lysine <=> Enzyme N6-(lipoyl)lysine. Reaction R07618 (SAR116_0208, SAR116_1836), as in step 3 of module M00011.

## Modules complete in this genome
  Citrate cycle, first carbon oxidation, oxaloacetate => 2-oxoglutarate (M00010)
  Citrate cycle, second carbon oxidation, 2-oxoglutarate => oxaloacetate (M00011)
  Pyruvate oxidation, pyruvate => acetyl-CoA (M00307)
